Riboflavin metabolism - Burkholderia anthina
KEGG pathway bann00740
Organism: Burkholderia anthina (Prokaryotes > Bacteria > Betaproteobacteria > Burkholderia)
Derived from the reference map by orthology, which does not show that the pathway is active here.
Only part of this genome's gene assignments is listed here.
Class: Metabolism > Metabolism of cofactors and vitamins

Riboflavin biosynthesis, plants and bacteria, GTP => riboflavin/FMN/FAD (module M00125, complete in this genome)
(1) GTP => 2,5-Diamino-6-(5-phospho-D-ribosylamino)pyrimidin-4(3H)-one. GTP + 4 H2O <=> Formate + 2,5-Diamino-6-(5-phospho-D-ribosylamino)pyrimidin-4(3H)-one + 2 Orthophosphate (R00425, EC 3.5.4.25). Catalysed by GTP cyclohydrolase II: ribA (JFN94_27540); 3,4-dihydroxy 2-butanone 4-phosphate synthase / GTP cyclohydrolase II: ribB (JFN94_04560), ribB (JFN94_24645).
(2) 2,5-Diamino-6-(5-phospho-D-ribosylamino)pyrimidin-4(3H)-one => 5-Amino-6-(5'-phosphoribosylamino)uracil. 2,5-Diamino-6-(5-phospho-D-ribosylamino)pyrimidin-4(3H)-one + H2O <=> 5-Amino-6-(5'-phosphoribosylamino)uracil + Ammonia (R03459, EC 3.5.4.26). Catalysed by diaminohydroxyphosphoribosylaminopyrimidine deaminase / 5-amino-6-(5-phosphoribosylamino)uracil reductase: ribD (JFN94_04575).
(3) 5-Amino-6-(5'-phosphoribosylamino)uracil => 5-Amino-6-(5'-phospho-D-ribitylamino)uracil. 5-Amino-6-(5'-phospho-D-ribitylamino)uracil + NADP+ <=> 5-Amino-6-(5'-phosphoribosylamino)uracil + NADPH + H+ (R03458, EC 1.1.1.193). Catalysed by diaminohydroxyphosphoribosylaminopyrimidine deaminase / 5-amino-6-(5-phosphoribosylamino)uracil reductase: ribD.
(4) 5-Amino-6-(5'-phospho-D-ribitylamino)uracil => 5-Amino-6-(1-D-ribitylamino)uracil. Reaction R07280.
(5) New starting compound: D-Ribulose 5-phosphate => L-3,4-Dihydroxybutan-2-one 4-phosphate. D-Ribulose 5-phosphate <=> L-3,4-Dihydroxybutan-2-one 4-phosphate + Formate (R07281, EC 4.1.99.12). Catalysed by 3,4-dihydroxy 2-butanone 4-phosphate synthase: ribB (JFN94_13795); 3,4-dihydroxy 2-butanone 4-phosphate synthase / GTP cyclohydrolase II: ribB.
(6) 5-Amino-6-(1-D-ribitylamino)uracil + L-3,4-Dihydroxybutan-2-one 4-phosphate => 6,7-Dimethyl-8-(D-ribityl)lumazine. Reaction R04457.
(7) 6,7-Dimethyl-8-(D-ribityl)lumazine => Riboflavin. Reaction R00066.
(8) Riboflavin => FMN. ATP + Riboflavin <=> ADP + FMN (R00549, EC 2.7.1.26). Catalysed by riboflavin kinase / FMN adenylyltransferase: JFN94_12915.
(9) FMN => FAD. ATP + FMN <=> Diphosphate + FAD (R00161, EC 2.7.7.2). Catalysed by riboflavin kinase / FMN adenylyltransferase: JFN94_12915.

Further reactions
- FMN => Reduced FMN. Reduced FMN + NAD+ <=> FMN + NADH + H+ (R05705, EC 1.5.1.36). Catalysed by flavin reductase (NADH): hpaC (JFN94_20700).
- Reduced FMN => Dimethylbenzimidazole. Reduced FMN + Oxygen <=> Dimethylbenzimidazole + D-Erythrose 4-phosphate + H2O (R09083, EC 1.13.11.79). Catalysed by 5,6-dimethylbenzimidazole synthase: bluB (JFN94_03885).
- Dimethylallyl phosphate + Reduced FMN => Prenylated FMNH2. Dimethylallyl phosphate + Reduced FMN <=> Prenylated FMNH2 + Orthophosphate (R11225, EC 2.5.1.129). Catalysed by flavin prenyltransferase: JFN94_02235, JFN94_29205.
- Riboflavin => Reduced riboflavin. Reduced riboflavin + NAD+ <=> Riboflavin + NADH + H+ (R09750, EC 1.5.1.36). Catalysed by flavin reductase (NADH): hpaC.
- FAD => FADH2. FADH2 + NAD+ <=> FAD + NADH + H+ (R09748, EC 1.5.1.36). Catalysed by flavin reductase (NADH): hpaC.

Modules complete in this genome
- Riboflavin biosynthesis, plants and bacteria, GTP => riboflavin/FMN/FAD (M00125)
